Organism: Wolinella succinogenes DSM 1740, genome GCF_000196135.1 (Campylobacterota); 7 of 18 orthologous groups of one pathway present.

- VirB4, Type IV secretion system ATPase VirB4 (COG3451): WS_RS05280 (WP_011138984.1, 762 aa)
- VirB6, Type IV secretion/DNA transfer system core protein VirB6, VirB6//TrbL family (COG3704): WS_RS05275 (WP_041571790.1, 331 aa)
- VirB8, Type IV secretion/DNA transfer system core protein VirB8 (COG3736): WS_RS05270 (WP_049770655.1, 197 aa)
- VirB9, Type IV secretion/DNA transfer system protein VirB9/TraO/TrbG/CagX (COG3504): WS_RS05265 (WP_011138981.1, 309 aa)
- VirB10, Type IV secretion/DNA transfer system protein VirB10/TraF (COG2948): WS_RS05260 (WP_011138980.1, 367 aa)
- VirD2, Type IV secretion/DNA transfer system DNA endonuclease (relaxase) VirD2 (COG3843): WS_RS05310 (WP_041571794.1, 546 aa)
- VirD4, Type IV secretion/DNA transfer system ATPase VirD4/TraG/TraD (COG3505): WS_RS05240 (WP_011138977.1, 603 aa)
Not found in this genome: VirB1 (COG6031), VirB2 (COG3838), VirB3 (COG3702), VirB5 (COG6032), VirB7 (COG6033), VirB11 (COG0630), VirJ (COG3946), TraF (COG4959), TrbD (COG5268), TrbF (COG3701), TrbL (COG3846)

Pathway or system: Type IV secretion system.
